Organism: Nonlabens dokdonensis DSW-6, genome GCF_000332115.1 (Bacteroidota); 11 of 14 orthologous groups of one pathway present.

- GlnS, Glutamyl-tRNA synthetase (COG0008; EC 6.1.1.17): DDD_RS06675 (WP_015362037.1, 559 aa), DDD_RS06705 (WP_015362043.1, 505 aa)
- HemA, Glutamyl-tRNA reductase (COG0373; EC 1.2.1.70): DDD_RS08120 (WP_015362331.1, 417 aa)
- HemL, Glutamate-1-semialdehyde aminotransferase (COG0001; EC 5.4.3.8): DDD_RS10545 (WP_015362837.1, 430 aa)
- HemB, Delta-aminolevulinic acid dehydratase (porphobilinogen synthase) (COG0113; EC 4.2.1.24): DDD_RS05625 (WP_015361816.1, 324 aa)
- HemC, Porphobilinogen deaminase (COG0181; EC 2.5.1.61): DDD_RS08115 (WP_041567031.1, 317 aa)
- HemD, Uroporphyrinogen-III synthase (COG1587; EC 4.2.1.75): DDD_RS05025 (WP_015361687.1, 246 aa), DDD_RS07850 (WP_015362280.1, 220 aa)
- HemE, Uroporphyrinogen-III decarboxylase (COG0407; EC 4.1.1.37): DDD_RS07845 (WP_015362279.1, 341 aa)
- HemF, Coproporphyrinogen III oxidase, oxygen-dependent (COG0408; EC 1.3.3.3): DDD_RS07835 (WP_041567376.1, 300 aa)
- HemN, Coproporphyrinogen III oxidase, SAM-dependent (COG0635; EC 1.3.98.3): DDD_RS00970 (WP_015360830.1, 454 aa), DDD_RS07135 (WP_041567009.1, 377 aa)
- HemJ, Protoporphyrinogen oxidase HemJ (COG1981; EC 1.3.99.-): DDD_RS10170 (WP_015362755.1, 179 aa)
- HemH, Protoheme ferro-lyase (ferrochelatase) (COG0276; EC 4.99.1.1): DDD_RS05350 (WP_041566954.1, 343 aa)
Not found in this genome: FldA (COG0716), HemY (COG1232), CysG2 (COG1648)

Pathway or system: Heme biosynthesis.
